Mevalonate pathway

Organism: Glycine max
Source: Plant Reactome R-GMA-1119615; GO: isoprenoid biosynthetic process (GO:0008299)

Inferred computationally, by protein orthology, from the curated rice pathway; names of forms and residue numbers follow that pathway's proteins.

Parent pathway: Secondary metabolism

Steps, following the curated links (steps without a link are placed after those that make their inputs):

(1) Acetyl-CoA C-acetyltransferase
Inputs: 2 Ac-CoA
Outputs: ACA-CoA + CoA-SH
Takes place in: cytosol
Enzyme or catalyst: Homologues of acetyl-CoA acetyltransferase (LOC_OS09G07830.1), acetyl-CoA C-acetyltransferase activity (EC 2.3.1.9)
Where:
  Ac-CoA = acetyl-CoA(4-)
  ACA-CoA = acetoacetyl-CoA(4-)
  CoA-SH = coenzyme A(4-)
  Homologues of acetyl-CoA acetyltransferase (LOC_OS09G07830.1) = any of LOC100780213, LOC100804647, LOC100776777, LOC100500596
Followed by: step 2

(2) Hydroxymethylglutaryl-CoA synthase
Inputs: ACA-CoA + Ac-CoA + H2O
Outputs: bHMG-CoA + CoA-SH
Takes place in: cytosol
Enzyme or catalyst: Homologues of hydroxymethylglutaryl-CoA synthase (LOC_OS03G02710.1), hydroxymethylglutaryl-CoA synthase activity (EC 2.3.3.10)
Where:
  bHMG-CoA = (3S)-3-hydroxy-3-methylglutaryl-CoA(5-)
  Homologues of hydroxymethylglutaryl-CoA synthase (LOC_OS03G02710.1) = any of LOC100788028, LOC100780554, GLYMA_05G050300, LOC100777679, LOC100794889, LOC100782595
Followed by: step 3

(3) Hydroxymethylglutaryl-CoA reductase (NADPH)
Inputs: bHMG-CoA + 2 NADPH
Outputs: CoA-SH + 2 NADP+ + (R)-mevalonate
Takes place in: cytosol
Enzyme or catalyst: hydroxymethylglutaryl-CoA reductase, hydroxymethylglutaryl-CoA reductase (NADPH) activity (EC 1.1.1.34)
Where:
  (R)-mevalonate = mevalonic acid
  hydroxymethylglutaryl-CoA reductase = any of Homologues of 3-hydroxy-3-methylglutaryl-coenzyme A reductase (LOC_OS08G40180.1), Homologues of 3-hydroxy-3-methylglutaryl-coenzyme A reductase (LOC_OS02G48330.1), Homologues of 3-hydroxy-3-methylglutaryl-coenzyme A reductase (LOC_OS09G31970.1)
  Homologues of 3-hydroxy-3-methylglutaryl-coenzyme A reductase (LOC_OS08G40180.1) = any of LOC100811237, LOC100784330, LOC100786956, LOC100779932, LOC100777317, LOC100790033, GLYMA_04G167700, LOC100815480
  Homologues of 3-hydroxy-3-methylglutaryl-coenzyme A reductase (LOC_OS02G48330.1) = any of LOC100784330, LOC100786956, LOC100790033, LOC100777317, LOC100815480
  Homologues of 3-hydroxy-3-methylglutaryl-coenzyme A reductase (LOC_OS09G31970.1) = any of LOC100811237, LOC100784330, LOC100786956, LOC100779932, LOC100790033, LOC100777317, LOC100815480
Followed by: step 4

(4) mevalonate kinase
Inputs: (R)-mevalonate + ATP
Outputs: MVA5P + ADP
Takes place in: cytosol
Enzyme or catalyst: Homologues of phosphomevalonate kinase (LOC_OS10G18220.1), mevalonate kinase activity (EC 2.7.1.36)
Where:
  MVA5P = (R)-5-phosphonatomevalonate(3-)
  Homologues of phosphomevalonate kinase (LOC_OS10G18220.1) = any of LOC100820343, LOC100810739

(5) diphosphomevalonate decarboxylase
Inputs: MVA5PP + ATP
Outputs: Pi + CO2 + ADP + IPPP
Takes place in: cytosol
Enzyme or catalyst: Homologues of GHMP kinases ATP-binding protein (LOC_OS02G01920.1), diphosphomevalonate decarboxylase activity (EC 4.1.1.33)
Where:
  MVA5PP = (R)-5-diphosphonatomevalonate(4-)
  IPPP = isopentenyl diphosphate(3-)
  Homologues of GHMP kinases ATP-binding protein (LOC_OS02G01920.1) = any of LOC100800990, LOC100785593
Leads on, in another pathway, to: Isopentenyl-diphosphate delta-isomerase (in Methylerythritol phosphate pathway)

(6) isopentenyl-diphosphate delta-isomerase
Inputs: IPPP
Outputs: DMAPP
Takes place in: plastid stroma
Enzyme or catalyst: Homologues of hydrolase (LOC_OS05G34180.1), isopentenyl-diphosphate delta-isomerase activity (EC 5.3.3.2)
Where:
  DMAPP = prenyl diphosphate
  Homologues of hydrolase (LOC_OS05G34180.1) = any of LOC100783078, LOC100789313
Follows, from another pathway: 1-hydroxy-2-methyl-2-(E)-butenyl 4-diphosphate+NAD(P)H+H+->delta3-isopentenyl-PP+NAD(P)++H2O (in Methylerythritol phosphate pathway)

Genes (24): GLYMA_04G167700, GLYMA_05G050300, LOC100500596, LOC100776777, LOC100777317, LOC100777679, LOC100779932, LOC100780213, LOC100780554, LOC100782595, LOC100783078, LOC100784330, LOC100785593, LOC100786956, LOC100788028, LOC100789313, LOC100790033, LOC100794889, LOC100800990, LOC100804647, LOC100810739, LOC100811237, LOC100815480, LOC100820343